S-adenosyl-L-methionine biosynthesis in Drosophila ananassae

Class: Amino-acid biosynthesis. Proteins placed by automatic annotation (unreviewed entries).

Sub-pathway: S-adenosyl-L-methionine from L-methionine
Step 1 of 1: methionine adenosyltransferase (EC 2.5.1.6). Genes: Dana\GF14863 (GF14863, B3MLT7)
  L-methionine + ATP + H2O = S-adenosyl-L-methionine + phosphate + diphosphate [RHEA:21080]
